MapMan bin: External stimuli response > toxic compounds > arsenic > glutathione-mediated detoxification > class lambda glutathione S-transferase
Species: Zea mays
Database: MapMan bin assignment (MapMan store resource 537)
Identifier: 26.7.2.3.2
Parent bin: External stimuli response > toxic compounds > arsenic > glutathione-mediated detoxification

Genes assigned to this bin (3):
- LOC100282090 (IN2-1 protein)
- LOC100282747 (uncharacterized LOC100282747)
- LOC542388 (safener induced 1)
